Organism: Gimesia aquarii. Proteins placed by automatic annotation (unreviewed entries).

Sub-pathway: L-threonine from L-aspartate
Step 1 of 5: aspartate kinase (EC 2.7.2.4). Genes: lysC (V202x_25570, A0A517WV95)
  L-aspartate + ATP = 4-phospho-L-aspartate + ADP [RHEA:23776]
Step 2 of 5: aspartate-semialdehyde dehydrogenase (EC 1.2.1.11). Genes: asd2 (V202x_27430, A0A517WVV8)
  L-aspartate 4-semialdehyde + phosphate + NADP(+) = 4-phospho-L-aspartate + NADPH + H(+) [RHEA:24284]
Step 3 of 5: homoserine dehydrogenase (EC 1.1.1.3). Genes: hom (V202x_19960, A0A517WTP0)
  L-homoserine + NADP(+) = L-aspartate 4-semialdehyde + NADPH + H(+) [RHEA:15761]
Step 5 of 5: threonine synthase (EC 4.2.3.1). Genes: thrC_1 (V202x_00980, A0A517WND4)
  O-phospho-L-homoserine + H2O = L-threonine + phosphate [RHEA:10840]

Pathway: L-threonine biosynthesis (amino-acid biosynthesis) in Gimesia aquarii.
